Organism: Avicennia marina
Source: MapMan bin assignment (PLAZA 5.0)

Genes assigned to this bin (1):
- MSTRG.24093

MapMan bin: Protein homeostasis > proteolysis > metallopeptidase activities > M48 families > zinc metalloprotease (PGM48)
Identifier: 19.4.5.5.1
Parent bin: Protein homeostasis > proteolysis > metallopeptidase activities > M48 families
